A KEGG organism pathway
Organism: Aeromonas veronii B565 (Prokaryotes > Bacteria > other Gammaproteobacteria > Aeromonas)
Genes are placed on KEGG's reference pathway by orthology. The organism may not use every step.

[Reactions]
  1-Hydroxymethylnaphthalene => 1-Naphthaldehyde. 1-Hydroxymethylnaphthalene + NAD+ <=> 1-Naphthaldehyde + NADH + H+ (R06917, EC 1.1.1.1). Catalysed by S-(hydroxymethyl)glutathione dehydrogenase / alcohol dehydrogenase: B565_3859; acetaldehyde dehydrogenase / alcohol dehydrogenase: B565_1387; alcohol dehydrogenase: B565_2722.
  (2-Naphthyl)methanol => 2-Naphthaldehyde. (2-Naphthyl)methanol + NAD+ <=> 2-Naphthaldehyde + NADH + H+ (R06927, EC 1.1.1.1). Catalysed by S-(hydroxymethyl)glutathione dehydrogenase / alcohol dehydrogenase: B565_3859; acetaldehyde dehydrogenase / alcohol dehydrogenase: B565_1387; alcohol dehydrogenase: B565_2722.

Name of this pathway: Naphthalene degradation - Aeromonas veronii B565
KEGG pathway avr00626
Class: Metabolism > Xenobiotics biodegradation and metabolism
